One subsystem of Path2Models BMID000000142512, a genome-scale metabolic model of Cucumis sativus: 11 reactions and 22 genes.
The model assigns no subsystems; reactions are grouped by the KEGG pathway of their KEGG reaction, so a group may be only a fragment of its pathway. Arrows are two-way because the pipeline did not curate directions.

- (6R)-5,10-methylenetetrahydrofolate + H2O + glycine <-> L-serine + (6S)-5,6,7,8-tetrahydrofolate in the intracellular. 5,10-Methylenetetrahydrofolate:glycine hydroxymethyltransferase (EC 2.1.2.1), encoded by LOC101211272 or LOC101212892 or LOC101215287 or LOC101215910 or LOC101222240 or LOC101222345 or 101226657 or 101229487 or LOC101209820 or LOC101209820.
- H2O + gamma-Glutamyl-beta-cyanoalanine <-> H(+) + 3-cyano-L-alaninate + L-glutamate in the intracellular. (5-Glutamyl)-peptide:amino-acid 5-glutamyltransferase (EC 2.3.2.2), encoded by LOC101214973 or LOC101221216.
- H2O + gamma-glutamyl-beta-aminopropiononitrile <-> β-aminopropionitrile + L-glutamate in the intracellular. gamma-Glutamyl-beta-aminopropiononitrile amidohydrolase (EC 2.3.2.2), encoded by LOC101214973 or LOC101221216.
- H2O + linamarin <-> beta-D-glucose + 2-hydroxy-2-methylpropanenitrile in the intracellular. RXN-5341.c (EC 3.2.1.21), encoded by LOC101204835 or LOC101209588 or LOC101214999 or LOC101217315 or LOC101223112.
- beta-D-glucose + (2R)-2-hydroxy-2-methylbutanenitrile <-> lotaustralin + H2O in the intracellular. RXN-9674.c (EC 3.2.1.21), encoded by LOC101204835 or LOC101209588 or LOC101214999 or LOC101217315 or LOC101223112.
- H2O + dhurrin <-> beta-D-glucose + (S)-4-hydroxymandelonitrile in the intracellular. RXN-9588.c (EC 3.2.1.-, 3.2.1.21), encoded by LOC101204835 or LOC101209588 or LOC101214999 or LOC101217315 or LOC101223112.
- H2O + (R)-amygdalin <-> (R)-prunasin + D-glucopyranose in the intracellular. amygdalin beta-glucosidase (EC 3.2.1.117, 3.2.1.21), encoded by LOC101204835 or LOC101209588 or LOC101214999 or LOC101217315 or LOC101223112.
- H2O + (R)-prunasin <-> mandelonitrile + D-glucopyranose in the intracellular. (R)-Prunasin beta-D-glucohydrolase (EC 3.2.1.118, 3.2.1.21), encoded by LOC101204835 or LOC101209588 or LOC101214999 or LOC101217315 or LOC101223112.
- formamide + H2O <-> NH4(+) + formate in the intracellular. Formamide amidohydrolase (EC 3.5.1.49), encoded by LOC101206142.
- H(+) + diphosphate(3-) + AMP + L-asparagine zwitterion <-> NH4(+) + ATP + L-aspartate(1-) in the intracellular. L-aspartate:ammonia ligase (AMP-forming) (EC 6.3.1.1, 6.3.5.4), encoded by LOC101209128 or LOC101210280 or LOC101214250 or 101228552 or 101229912.
- NH4(+) + L-aspartate(1-) <-> L-asparagine zwitterion + H2O in the intracellular. L-Asparagine amidohydrolase (EC 3.5.1.1, 3.5.1.38, 3.5.5.4), encoded by LOC101209128 or LOC101210280 or LOC101214250 or 101228552 or 101229912.

Subsystem: Cyanoamino acid metabolism